Gluconeogenesis in Agrilactobacillus composti DSM 18527 = JCM 14202

Class: Carbohydrate biosynthesis. Proteins placed by automatic annotation (unreviewed entries).

Member: fructose-bisphosphatase (EC 3.1.3.11). Genes: fbp (FC83_GL002899, A0A0R1Y206)
  beta-D-fructose 1,6-bisphosphate + H2O = beta-D-fructose 6-phosphate + phosphate [RHEA:11064]
Member: glucose-6-phosphate isomerase (EC 5.3.1.9). Genes: pgi (FC83_GL002736, A0A0R1XTT9)
  alpha-D-glucose 6-phosphate = beta-D-fructose 6-phosphate [RHEA:11816]
Member: triose-phosphate isomerase (EC 5.3.1.1). Genes: tpiA (FC83_GL001313, X0PSI1)
  D-glyceraldehyde 3-phosphate = dihydroxyacetone phosphate [RHEA:18585]
Member: phosphoenolpyruvate carboxykinase (ATP) (EC 4.1.1.49). Genes: FC83_GL000416 (X0PEK9)
  oxaloacetate + ATP = phosphoenolpyruvate + ADP + CO2 [RHEA:18617]
